Lipid IV(A) biosynthesis in Pontibacter ummariensis

Class: Glycolipid biosynthesis. Proteins placed by automatic annotation (unreviewed entries).

Sub-pathway: lipid IV(A) from (3R)-3-hydroxytetradecanoyl-[acyl-carrier-protein] and UDP-N-acetyl-alpha-D-glucosamine
Step 2 of 6: UDP-3-O-acyl-N-acetylglucosamine deacetylase (EC 3.5.1.108); 3-hydroxyacyl-[acyl-carrier-protein] dehydratase (EC 4.2.1.59). Genes: fabZ (SAMN06296052_106184, A0A239EJL2)
  a UDP-3-O-[(3R)-3-hydroxyacyl]-N-acetyl-alpha-D-glucosamine + H2O = a UDP-3-O-[(3R)-3-hydroxyacyl]-alpha-D-glucosamine + acetate [RHEA:67816]
  a (3R)-hydroxyacyl-[ACP] = a (2E)-enoyl-[ACP] + H2O [RHEA:13097]
Step 6 of 6: tetraacyldisaccharide 4'-kinase (EC 2.7.1.130). Genes: lpxK (SAMN06296052_10273, A0A239BN01)
  a lipid A disaccharide + ATP = a lipid IVA + ADP + H(+) [RHEA:67840]
